NAD Metabolism in Thioalkalivibrio denitrificans ALJD
Subsystem of EMBL GEMs Thioalkalivibrio denitrificans ALJD, a genome-scale metabolic model of Thioalkalivibrio denitrificans ALJD. It holds 5 reactions and 4 genes.
The model file names no subsystems; reactions are grouped by the subsystem or pathway that their identifiers have in BiGG, VMH, KEGG or MetaCyc, so a group may be only a fragment of its pathway.

- ATP + Deamino-NAD+ + L-Glutamine + H2O → AMP + L-Glutamate + H+ + NAD+ + Diphosphate in the cytosol. Nicotinate-mononucleotide adenylyltransferase (EC 6.3.5.1), encoded by WP_077279144.1.
- H2O + NMN → Phosphate + N Ribosylnicotinamide C11H15N2O5 in the cytosol. Nicotinamide ribonucleotide phosphohydrolase (EC 3.1.3.5), encoded by WP_077278794.1 or WP_077279092.1 or WP_077279202.1.
- Phosphate + N Ribosylnicotinamide C11H15N2O5 ⇌ H+ + Nicotinamide + Alpha-D-Ribose 1-phosphate in the cytosol. Purine nucleoside phosphorylase (EC 2.4.2.1), no gene assigned.
- ATP + Nicotinate D-ribonucleoside → ADP + H+ + Nicotinate D-ribonucleotide in the cytosol. Nicotinate D-ribonucleotide synthase (ATP) (EC 2.7.1.173), encoded by WP_077278794.1 or WP_077279202.1.
- H2O + Nicotinate D-ribonucleotide → Phosphate + Nicotinate D-ribonucleoside in the cytosol. 5'-nucleotidase (EC 3.1.3.5), encoded by WP_077279092.1.

Genes: WP_077279144.1, WP_077278794.1, WP_077279202.1, WP_077279092.1